Fatty acid degradation - Plasmodium gaboni
KEGG pathway pgab00071
Organism: Plasmodium gaboni (Eukaryotes > Protists > Alveolates > Apicomplexans)
Projected from a reference pathway through KEGG orthologs, so not all of it need apply to this organism.
Only part of this genome's gene assignments is listed here.
Class: Metabolism > Lipid metabolism

Reactions:
  3-Oxohexanoyl-CoA <=> Butanoyl-CoA + Acetyl-CoA. Acetyl-CoA + Butanoyl-CoA <=> CoA + 3-Oxohexanoyl-CoA (R01177, EC 2.3.1.9). Catalysed by acetyl-CoA C-acetyltransferase: PGSY75_1450900.
  Acetoacetyl-CoA <=> Acetyl-CoA. 2 Acetyl-CoA <=> CoA + Acetoacetyl-CoA (R00238, EC 2.3.1.9). Catalysed by acetyl-CoA C-acetyltransferase: PGSY75_1450900.
  Hexadecanoic acid <=> Palmitoyl-CoA. ATP + Hexadecanoic acid + CoA <=> AMP + Palmitoyl-CoA + Diphosphate (R01280, EC 6.2.1.3). Catalysed by long-chain-fatty-acid---CoA ligase: PGSY75_0006000, PGSY75_0027900, PGSY75_0028000, PGSY75_0215000, PGSY75_0215300, PGSY75_0401900, PGSY75_0525100, PGSY75_0731600, PGSY75_1200700, PGSY75_1238800, PGSY75_1372400, PGSY75_1477900.

Modules complete in this genome:
  beta-Oxidation, acyl-CoA synthesis (M00086)
